Protein biosynthesis > translation initiation > Pre-Initiation Complex (PIC) module > eIF1 PIC assembly factor activity > assembly factor (eIF1)
Aquilegia oxysepala, MapMan bin assignment (PLAZA 5.0)

Identifier: 17.4.1.1.1
Parent bin: Protein biosynthesis > translation initiation > Pre-Initiation Complex (PIC) module > eIF1 PIC assembly factor activity

Genes assigned to this bin (3):
- Aqoxy4G01984
- Aqoxy1G03684
- Aqoxy1G02149
